(S)-3-hydroxy-3-methylglutaryl-CoA degradation in Rotaria magnacalcarata

Class: Metabolic intermediate metabolism. Proteins placed by automatic annotation (unreviewed entries).

Sub-pathway: acetoacetate from (S)-3-hydroxy-3-methylglutaryl-CoA
Step 1 of 1: hydroxymethylglutaryl-CoA lyase (EC 4.1.3.4). Genes: OVN521_LOCUS19555 (A0A819TG18), OVN521_LOCUS32436 (A0A820JZ13)
  (3S)-3-hydroxy-3-methylglutaryl-CoA = acetoacetate + acetyl-CoA [RHEA:24404]
